# Protein homeostasis > ubiquitin-proteasome system > N-degron pathways > Arg/N-degron pathway > N-terminal modification > arginyl-tRNA-protein transferase (ATE)

Organism: Beta vulgaris
Source: MapMan bin assignment (PLAZA 5.0)

Genes assigned to this bin (1):
- EL10Ac2g04814

Identifier: 19.2.1.2.1.2
Parent bin: Protein homeostasis > ubiquitin-proteasome system > N-degron pathways > Arg/N-degron pathway > N-terminal modification
